Quorum sensing - Massilia litorea
KEGG pathway mlir02024
Organism: Massilia litorea (Prokaryotes > Bacteria > Betaproteobacteria > Massilia)
Genes are placed on KEGG's reference pathway by orthology. The organism may not use every step.
Class: Cellular Processes > Cellular community - prokaryotes

Quorum sensing (QS) is a regulatory system that allows bacteria to share information about cell density and adjust gene expression accordingly. All QS bacteria produce and release chemical signal molecules called autoinducers (AIs) that increase in concentration as a function of cell density. The most commonly studied AIs belong to one of the following three categories: acylated homoserine lactones, also referred to as AI-1, used by Gram-negative bacteria; peptide signals, used by Gram-positive bacteria; and AI-2, used by both Gram-negative and Gram-positive bacteria. QS can be divided into at least 4 steps: production of AIs by the bacterial cell; release of AIs, either actively or passively, into the surrounding environment; recognition of AIs by specific receptors; and leading to changes in gene regulation once they exceed a threshold concentration. The processes controlled by QS include virulence, competence, conjugation, antibiotic production, motility, sporulation, and biofilm formation.

Interactions and regulation (reference wiring, genes placed by orthology):
  LPB04_15135 [lasI] is linked to LPB04_15125 [lasR] via N-3-Oxo-dodecanoyl-L-homoserine lactone.
  LPB04_15125 [lasR] induces expression of LPB04_15135 [lasI], LPB04_02615 [trpE] and LPB04_02710 [trpG].

Genes:
  hfq (LPB04_12770): RNA chaperone Hfq [K03666]
  LPB04_15135: acyl-homoserine-lactone synthase [K13060; EC 2.3.1.184]
  LPB04_15125: LuxR family transcriptional regulator [K18304]
  LPB04_02615: anthranilate synthase component I [K01657; EC 4.1.3.27]
  LPB04_02710: aminodeoxychorismate/anthranilate synthase component II [K01658; EC 4.1.3.27]
  LPB04_12090: glycosyltransferase family 1 protein [K18101; EC 2.4.1.-]
  aroG (LPB04_00340): 3-deoxy-7-phosphoheptulonate synthase AroG [K01626; EC 2.5.1.54]
  LPB04_09425: 3-deoxy-7-phosphoheptulonate synthase [K01626; EC 2.5.1.54]
  flhD (LPB04_13735): flagellar transcriptional regulator FlhD [K02403]
  flhC (LPB04_13740): flagellar transcriptional regulator FlhC [K02402]
  LPB04_02975: branched-chain amino acid ABC transporter substrate-binding protein [K01999]
  LPB04_03190: ABC transporter substrate-binding protein [K01999]
  LPB04_06010: ABC transporter substrate-binding protein [K01999]
  LPB04_06210: ABC transporter substrate-binding protein [K01999]
  LPB04_07445: branched-chain amino acid ABC transporter substrate-binding protein [K01999]
  LPB04_10290: branched-chain amino acid ABC transporter substrate-binding protein [K01999]
  LPB04_14310: ABC transporter substrate-binding protein [K01999]
  LPB04_14625: ABC transporter substrate-binding protein [K01999]
  LPB04_14675: ABC transporter substrate-binding protein [K01999]
  LPB04_16670: ABC transporter substrate-binding protein [K01999]
  LPB04_16715: ABC transporter substrate-binding protein [K01999]
  LPB04_17120: branched-chain amino acid ABC transporter substrate-binding protein [K01999]
  LPB04_18485: ABC transporter substrate-binding protein [K01999]
  LPB04_19410: ABC transporter substrate-binding protein [K01999]
  LPB04_20960: substrate-binding domain-containing protein [K01999]
  LPB04_06015: branched-chain amino acid ABC transporter permease [K01997]
  LPB04_06220: branched-chain amino acid ABC transporter permease [K01997]
  LPB04_10585: branched-chain amino acid ABC transporter permease [K01997]
  LPB04_14655: branched-chain amino acid ABC transporter permease [K01997]
  LPB04_16665: branched-chain amino acid ABC transporter permease [K01997]
  LPB04_16735: branched-chain amino acid ABC transporter permease [K01997]
  LPB04_18480: branched-chain amino acid ABC transporter permease [K01997]
  LPB04_19415: branched-chain amino acid ABC transporter permease [K01997]
  LPB04_20975: branched-chain amino acid ABC transporter permease [K01997]
  LPB04_06020: branched-chain amino acid ABC transporter permease [K01998]
  LPB04_06215: branched-chain amino acid ABC transporter permease [K01998]
  LPB04_10590: ABC transporter ATP-binding protein [K01998]
  LPB04_14660: branched-chain amino acid ABC transporter permease [K01998]
  LPB04_16660: branched-chain amino acid ABC transporter permease [K01998]
  LPB04_16730: branched-chain amino acid ABC transporter permease [K01998]
  LPB04_18475: branched-chain amino acid ABC transporter ATP-binding protein/permease [K01995]
  LPB04_19420: ATP-binding cassette domain-containing protein [K01995]
  LPB04_20980: branched-chain amino acid ABC transporter permease [K01998]
  LPB04_06000: ABC transporter ATP-binding protein [K01995]
  LPB04_06225: ABC transporter ATP-binding protein [K01995]
  LPB04_10595: ABC transporter ATP-binding protein [K01995]
  LPB04_14665: ABC transporter ATP-binding protein [K01995]
  LPB04_16655: ABC transporter ATP-binding protein [K01995]
  LPB04_16725: ABC transporter ATP-binding protein [K01995]
  LPB04_20965: ABC transporter ATP-binding protein [K01995]
  LPB04_06005: ABC transporter ATP-binding protein [K01996]
  LPB04_06205: ABC transporter ATP-binding protein [K01996]
  LPB04_10600: ABC transporter ATP-binding protein [K01996]
  LPB04_14670: ABC transporter ATP-binding protein [K01996]
  LPB04_16650: ABC transporter ATP-binding protein [K01996]
  LPB04_16720: ABC transporter ATP-binding protein [K01996]
  LPB04_18470: ABC transporter ATP-binding protein [K01996]
  LPB04_19425: ABC transporter ATP-binding protein [K01996]
  LPB04_20970: ABC transporter ATP-binding protein [K01996]
  LPB04_04405: long-chain-fatty-acid--CoA ligase [K01897; EC 6.2.1.3]
  LPB04_04410: long-chain-fatty-acid--CoA ligase [K01897; EC 6.2.1.3]
  LPB04_06230: AMP-binding protein [K01897; EC 6.2.1.3]
  LPB04_06235: Crp/Fnr family transcriptional regulator [K10914]
  ribA (LPB04_13405): GTP cyclohydrolase II [K01497; EC 3.5.4.25]
  ribD (LPB04_21610): bifunctional diaminohydroxyphosphoribosylaminopyrimidine deaminase/5-amino-6-(5-phosphoribosylamino)uracil reductase RibD [K11752; EC 3.5.4.26, 1.1.1.193]
  LPB04_21090: DMT family transporter [K09936]
  LPB04_11350: efflux transporter outer membrane subunit [K18139]
  LPB04_13490: efflux transporter outer membrane subunit [K18139]
  LPB04_16400: efflux transporter outer membrane subunit [K18139]
  LPB04_16800: efflux transporter outer membrane subunit [K18139]
  LPB04_17315: efflux transporter outer membrane subunit [K18139]
  LPB04_05475: heme-binding protein [K02035]
  LPB04_18770: ABC transporter substrate-binding protein [K02035]
  LPB04_23580: ABC transporter substrate-binding protein [K02035]
  LPB04_00330: ABC transporter permease [K02033]
  LPB04_18765: ABC transporter permease [K02033]
  LPB04_23705: ABC transporter permease [K02033]
  LPB04_00325: ABC transporter permease [K02034]
  LPB04_18760: ABC transporter permease [K02034]
  LPB04_23710: ABC transporter permease [K02034]
  LPB04_00320: ABC transporter ATP-binding protein [K02031]
  LPB04_18755: ABC transporter ATP-binding protein [K02031]
  LPB04_23715: ABC transporter ATP-binding protein [K02031]
  yidC (LPB04_04755): membrane protein insertase YidC [K03217]
  LPB04_01965: S8 family serine peptidase [K14645; EC 3.4.21.-]
  LPB04_05025: S8 family peptidase [K14645; EC 3.4.21.-]
  LPB04_17075: S8 family serine peptidase [K14645; EC 3.4.21.-]
  secE (LPB04_07330): preprotein translocase subunit SecE [K03073]
  secG (LPB04_13265): preprotein translocase subunit SecG [K03075]
  secY (LPB04_03830): preprotein translocase subunit SecY [K03076]
  yajC (LPB04_04325): preprotein translocase subunit YajC [K03210]
  secA (LPB04_01035): preprotein translocase subunit SecA [K03070; EC 7.4.2.8]
  ftsY (LPB04_01185): signal recognition particle-docking protein FtsY [K03110]
  secB (LPB04_06970): protein-export chaperone SecB [K03071]
  ffh (LPB04_08895): signal recognition particle protein [K03106; EC 3.6.5.4]
